L-tryptophan biosynthesis in Halorubrum distributum JCM 9100

Class: Amino-acid biosynthesis. Proteins placed by automatic annotation (unreviewed entries).

Sub-pathway: L-tryptophan from chorismate
Step 1 of 5: anthranilate synthase (EC 4.1.3.27). Genes: C465_06011 (M0ETB4), trpE (C465_04654, M0EWE9)
  chorismate + L-glutamine = anthranilate + pyruvate + L-glutamate + H(+) [RHEA:21732]
Step 2 of 5: anthranilate phosphoribosyltransferase (EC 2.4.2.18). Genes: trpD (C465_04664, M0EXR5)
  N-(5-phospho-beta-D-ribosyl)anthranilate + diphosphate = 5-phospho-alpha-D-ribose 1-diphosphate + anthranilate [RHEA:11768]
Step 3 of 5: phosphoribosylanthranilate isomerase (EC 5.3.1.24). Genes: trpF (C465_04659, M0EVX7)
  N-(5-phospho-beta-D-ribosyl)anthranilate = 1-(2-carboxyphenylamino)-1-deoxy-D-ribulose 5-phosphate [RHEA:21540]
Step 4 of 5: indole-3-glycerol-phosphate synthase (EC 4.1.1.48). Genes: trpC (C465_03350, M0EXH3)
  1-(2-carboxyphenylamino)-1-deoxy-D-ribulose 5-phosphate + H(+) = (1S,2R)-1-C-(indol-3-yl)glycerol 3-phosphate + CO2 + H2O [RHEA:23476]
Step 5 of 5: tryptophan synthase (EC 4.2.1.20). Genes: trpB (C465_03355, M0EWY7), trpA (C465_03360, M0EYU0)
  (1S,2R)-1-C-(indol-3-yl)glycerol 3-phosphate + L-serine = D-glyceraldehyde 3-phosphate + L-tryptophan + H2O [RHEA:10532]

Not placed at a step:
Member: isochorismate synthase (EC 5.4.4.2). Genes: C465_12341 (M0EID8)
  chorismate = isochorismate [RHEA:18985]
